Biotin biosynthesis in Verticillium alfalfae VaMs.102

Class: Cofactor biosynthesis. Proteins placed by automatic annotation (unreviewed entries).

Other members. Genes: VDBG_03298 (C9SDR9)
